Xylose Degradation I (SMP0331704, PW337402)

Organism: Bacteroides stercoris ATCC 43183
Category: Metabolite Pathway / Metabolic
Propagated by homology from SMP0002117

Summary:
Escherichia coli can utilize D-xylose as the sole source of carbon and energy for the cell. A low-affinity proton motive force or a high-affinity ATP-driven (ABC) transport system brings unphosphorylated D-xylose into the cell. Following entry, D-xylose is converted to D-xylulose by an isomerase and then converted to the pentose phosphate pathway intermediate, D-xylulose 5-phosphate via a kinase. D-xylulose 5-phosphate can then enter pathways of metabolism to meet the cells needs.

Reactions among these elements:
1. β-D-xylopyranose <=> D-Xylulose; enzyme: xylose isomerase

Proteins:
Xylose isomerase

Genes in the diagram:
BACSTE_01384, xylA, BACSTE_01381

Compounds and other labels in the diagram:
Adenosine diphosphate; Adenosine triphosphate; Carbohydrate; D-Xylulose; Hydrogen Ion; Protein; Xylulose 5-phosphate; β-D-xylopyranose